FAD biosynthesis in Spirosoma fluviale

Class: Cofactor biosynthesis. Proteins placed by automatic annotation (unreviewed entries).

Sub-pathway: FAD from FMN
Step 1 of 1: FAD synthase (EC 2.7.7.2); riboflavin kinase (EC 2.7.1.26). Genes: SAMN06269250_0734 (A0A286F708)
  FMN + ATP + H(+) = FAD + diphosphate [RHEA:17237]
  riboflavin + ATP = FMN + ADP + H(+) [RHEA:14357]
